Reactions with no subsystem in Aneurinibacillus terranovensis DSM 18919
Subsystem of EMBL GEMs Aneurinibacillus terranovensis DSM 18919, a genome-scale metabolic model of Aneurinibacillus terranovensis DSM 18919. It holds 23 reactions and 23 genes.

reaction | equation | compartment | EC | gene rule | PMID
ALCD3: Alcohol dehydrogenase (propanol) | NAD+ + 1-Propanol ⇌ H+ + NADH + Propanal | cytosol | 1.1.1.202 | WP_027415520.1 or WP_027415670.1 | -
ALCD4y: Alcohol dehydrogenase (butanol) NADP depnedent | NADP+ + Butanol → Butanal + H+ + NADPH | cytosol | 1.1.1, 1.1.1.-, 1.1.1.1 | WP_027416000.1 | -
CYSTAi: Cysteine transaminase irreversible | L-Glutamate + Mercaptopyruvate → 2-Oxoglutarate + L-Cysteine | cytosol | 2.6.1.3 | WP_027415444.1 | -
CYSLY3: Cysteine lyase (nadph) | L-Cysteine + H+ + NADPH → L-Alanine + Hydrogen sulfide + NADP+ | cytosol | - | WP_027415064.1 | -
Growth: Biomass reaction | 0.000215957 10-Formyltetrahydrofolate + 0.497466 L-Alanine + 0.000215957 S-Adenosyl-L-methionine + 0.286451 L-Arginine + 0.233442 L-Asparagine + 0.233442 L-Aspartate + 52.4155 ATP + 0.00504062 Calcium + 0.00504062 Chloride + 0.000557809 CoA + 9.68419e-05 Co2+ + 0.129292 CTP + 0.000686609 Cu2+ + 0.0886878 L-Cysteine + 0.0253397 DATP + 0.0261638 DCTP + 0.0261638 DGTP + 0.0253397 DTTP + 0.000215957 FAD + 0.00650293 Fe2+ + 0.00756142 Fe3+ + 0.254849 L-Glutamine + 0.254849 L-Glutamate + 0.59329 Glycine + 0.208303 GTP + 47.0666 H2O + 0.0917461 L-Histidine + 0.281354 L-Isoleucine + 0.189029 Potassium + 0.436303 L-Leucine + 0.332324 L-Lysine + 0.148832 L-Methionine + 0.00840103 Magnesium + 0.000215957 5,10-Methylenetetrahydrofolate + 0.000669178 Mn2+ + 9.68419e-05 Menaquinol 8 + 0.00177318 NAD+ + 0.000432883 NADP+ + 0.179414 L-Phenylalanine + 0.214074 L-Proline + 0.000215957 Pyridoxal 5'-phosphate + 0.000215957 Riboflavin + 0.208977 L-Serine + 0.004201 Sulfate + 0.000215957 5,6,7,8-Tetrahydrofolate + 0.000215957 Thiamine diphosphate + 0.245675 L-Threonine + 0.0550478 L-Tryptophan + 0.133541 L-Tyrosine + 0.0968419 Undecaprenyl-diphospho-N-acetylmuramoyl-(N-acetylglucosamine)-L-ala-D-glu-meso-2,6-diaminopimeloyl-D-ala-D-ala + 0.139553 UTP + 0.409798 L-Valine + 0.000330231 Zinc → 52.2462 ADP + 52.2462 H+ + 52.242 Phosphate + 0.749462 Diphosphate | cytosol | - | - | -
SCYSSL_1: SCYSSL | 2 Reduced glutathione + S-Sulfo-L-cysteine ⇌ L-Cysteine + Oxidized glutathione + H+ + Sulfite | cytosol | - | - | -
ECOAH5_2: 3 hydroxyacyl CoA dehydratase  3 hydroxydodecanoyl CoA | (S)-3-Hydroxydodecanoyl-CoA ⇌ H2O + Trans Dodec 2 enoyl CoA | cytosol | - | WP_027416114.1 or WP_027417313.1 | -
FRNDPR2r_1: Ferredoxin : nadp reductase | H+ + NADH + 2 NADP+ + Ferredoxin (reduced form 4:2) → NAD+ + 2 NADPH + Ferredoxin (oxidized form 4:2) | cytosol | - | WP_035101284.1 | -
HACD1_2: 3 hydroxyacyl CoA dehydrogenase  acetoacetyl CoA | Acetoacetyl-CoA + H+ + NADH ⇌ NAD+ + S 3 Hydroxybutyryl CoA | cytosol | - | WP_027415247.1 or WP_027417664.1 | -
ECOAH1_2: 3 hydroxyacyl CoA dehydratase  3 hydroxybutanoyl CoA | S 3 Hydroxybutyryl CoA ⇌ Crotonoyl-CoA + H2O | cytosol | - | WP_027416114.1 or WP_027417313.1 | -
HMGCOASi: Hydroxymethylglutaryl CoA synthase (ir) | Acetoacetyl-CoA + Acetyl-CoA + H2O → CoA + H+ + Hydroxymethylglutaryl CoA | cytosol | 2.3.3.10 | - | -
ICH: IMP cyclohydrolase | 5-Formamido-1-(5-phospho-D-ribosyl)imidazole-4-carboxamide → H2O + IMP | cytosol | 3.5.4.10 | WP_035101997.1 | -
KARA1i: Acetohydroxy acid isomeroreductase | (S)-2-Acetolactate + H+ + NADPH → (R)-2,3-Dihydroxy-3-methylbutanoate + NADP+ | cytosol | 1.1.1.86 | WP_027416911.1 | -
MMSAD1_1: Methylmalonate semialdehyde dehydrogenase | CoA + NAD+ + 2R 2 Methyl 3 oxopropanoate → CO2 + NADH + Propanoyl-CoA | cytosol | - | WP_027417614.1 | -
NCTPPRT: Nicotinate phosphoribosyltransferase | Nicotinate D-ribonucleotide + Diphosphate ⇌ H+ + Nicotinate + 5-Phospho-alpha-D-ribose 1-diphosphate | cytosol | - | WP_081413535.1 | -
OP4ENH3 | H2O + 2-Oxopent-4-enoate → 4-Hydroxy-2-oxopentanoate | cytosol | 4.2.1.80 | WP_027414970.1 | -
HOPNTAL3 | 4-Hydroxy-2-oxopentanoate → Acetaldehyde + Pyruvate | cytosol | 4.1.3.39 | WP_027414972.1 | -
ALCD2yi: Alcohol dehydrogenase (ethanol, NADP) | Acetaldehyde + H+ + NADPH → Ethanol + NADP+ | cytosol | 1.1.1.71 | WP_027416248.1 | -
PGK_1: Phosphoglycerate kinase | 3-Phospho-D-glyceroyl phosphate + ADP ⇌ 3-Phospho-D-glycerate + ATP | cytosol | - | WP_027417108.1 | -
PGM_1: Phosphoglycerate mutase | 3-Phospho-D-glycerate ⇌ D-Glycerate 2-phosphate | cytosol | 5.4.2.12 | WP_027417106.1 or WP_035100209.1 | -
CYSTGL_1: Cystathionine g lyase | H2O + L Cystathionine → 2-Oxobutanoate + L-Cysteine + Ammonium | cytosol | - | WP_027416345.1 | -
CYSTL_1: Cystathionine b lyase | H2O + L Cystathionine → L-Homocysteine + Ammonium + Pyruvate | cytosol | - | WP_027417144.1 | -
CYSTS_2: Cystathionine b synthase | L-Homocysteine + L-Serine → H2O + L Cystathionine | cytosol | - | WP_027416344.1 | -